Arginine and proline metabolism - Acidithiobacillus thiooxidans
KEGG pathway atx00330
Organism: Acidithiobacillus thiooxidans (Prokaryotes > Bacteria > other Pseudomonadota > Acidithiobacillus)
Genes are placed on KEGG's reference pathway by orthology. The organism may not use every step.
Class: Metabolism > Amino acid metabolism

Proline biosynthesis, glutamate => proline (module M00015, complete in this genome)
1) L-Glutamate => L-Glutamyl 5-phosphate. ATP + L-Glutamate <=> ADP + L-Glutamyl 5-phosphate (R00239, EC 2.7.2.11). Catalysed by glutamate 5-kinase: proB (GCD22_00369), proB (GCD22_01170).
2) L-Glutamyl 5-phosphate => L-Glutamate 5-semialdehyde. L-Glutamate 5-semialdehyde + Orthophosphate + NADP+ <=> L-Glutamyl 5-phosphate + NADPH + H+ (R03313, EC 1.2.1.41). Catalysed by glutamate-5-semialdehyde dehydrogenase: proA (GCD22_00547).
3) L-Glutamate 5-semialdehyde <=> (S)-1-Pyrroline-5-carboxylate. L-Glutamate 5-semialdehyde <=> (S)-1-Pyrroline-5-carboxylate + H2O (R03314). Non-enzymatic.
4) (S)-1-Pyrroline-5-carboxylate <=> L-Proline. L-Proline + NADP+ <=> (S)-1-Pyrroline-5-carboxylate + NADPH + H+ (R01251, EC 1.5.1.2). Catalysed by pyrroline-5-carboxylate reductase: proC (GCD22_00351).

Proline degradation, proline => glutamate (module M00970, complete in this genome)
1) L-Proline => (S)-1-Pyrroline-5-carboxylate. L-Proline + Quinone <=> (S)-1-Pyrroline-5-carboxylate + Hydroquinone (R01253, EC 1.5.5.2). Catalysed by RHH-type transcriptional regulator, proline utilization regulon repressor / proline dehydrogenase / delta 1-pyrroline-5-carboxylate dehydrogenase: putA (GCD22_00374).
2) (S)-1-Pyrroline-5-carboxylate <=> L-Glutamate 5-semialdehyde. L-Glutamate 5-semialdehyde <=> (S)-1-Pyrroline-5-carboxylate + H2O (R03314). Non-enzymatic.
3) L-Glutamate 5-semialdehyde => L-Glutamate. L-Glutamate 5-semialdehyde + NADP+ + H2O <=> L-Glutamate + NADPH + H+ (R13148, EC 1.2.1.88). Catalysed by RHH-type transcriptional regulator, proline utilization regulon repressor / proline dehydrogenase / delta 1-pyrroline-5-carboxylate dehydrogenase: putA.

Polyamine biosynthesis, arginine => agmatine => putrescine => spermidine (module M00133, partly present)
1) L-Arginine => Agmatine. L-Arginine <=> Agmatine + CO2 (R00566, EC 4.1.1.19). Catalysed by arginine decarboxylase: speA (GCD22_01365).
2) Agmatine => Putrescine. Reaction R01157. No gene is listed for this step.
3) New starting compound: S-Adenosyl-L-methionine => S-Adenosylmethioninamine. S-Adenosyl-L-methionine + H+ <=> S-Adenosylmethioninamine + CO2 (R00178, EC 4.1.1.50). Catalysed by S-adenosylmethionine decarboxylase: speH (GCD22_00229).
4) S-Adenosylmethioninamine + Putrescine => Spermidine. S-Adenosylmethioninamine + Putrescine <=> 5'-Methylthioadenosine + Spermidine (R01920, EC 2.5.1.16). Catalysed by spermidine synthase: speE (GCD22_03336), speE (GCD22_00228).

Further reactions
  (S)-1-Pyrroline-5-carboxylate <=> L-Proline. L-Proline + NAD+ <=> (S)-1-Pyrroline-5-carboxylate + NADH + H+ (R01248, EC 1.5.1.2). Catalysed by pyrroline-5-carboxylate reductase: proC.
  N-Carbamoylputrescine => Putrescine. N-Carbamoylputrescine + H2O <=> Putrescine + CO2 + Ammonia (R01152, EC 3.5.1.53). Catalysed by N-carbamoylputrescine amidase: cPA (GCD22_03115).
  L-Glutamate 5-semialdehyde => L-Glutamate. L-Glutamate 5-semialdehyde + NAD+ + H2O <=> L-Glutamate + NADH + H+ (R00245, EC 1.2.1.88). Catalysed by RHH-type transcriptional regulator, proline utilization regulon repressor / proline dehydrogenase / delta 1-pyrroline-5-carboxylate dehydrogenase: putA.
  (S)-1-Pyrroline-5-carboxylate => L-Glutamate. (S)-1-Pyrroline-5-carboxylate + NAD+ + 2 H2O <=> L-Glutamate + NADH + H+ (R00707, EC 1.2.1.88). Catalysed by RHH-type transcriptional regulator, proline utilization regulon repressor / proline dehydrogenase / delta 1-pyrroline-5-carboxylate dehydrogenase: putA.
  L-1-Pyrroline-3-hydroxy-5-carboxylate => Hydroxyproline. Hydroxyproline + NAD+ <=> L-1-Pyrroline-3-hydroxy-5-carboxylate + NADH + H+ (R03291, EC 1.5.1.2). Catalysed by pyrroline-5-carboxylate reductase: proC.
  L-1-Pyrroline-3-hydroxy-5-carboxylate => Hydroxyproline. Hydroxyproline + NADP+ <=> L-1-Pyrroline-3-hydroxy-5-carboxylate + NADPH + H+ (R03293, EC 1.5.1.2). Catalysed by pyrroline-5-carboxylate reductase: proC.
  L-4-Hydroxyglutamate semialdehyde => L-erythro-4-Hydroxyglutamate. L-erythro-4-Hydroxyglutamate + NADH + H+ <=> L-4-Hydroxyglutamate semialdehyde + NAD+ + H2O (R05051, EC 1.2.1.88). Catalysed by RHH-type transcriptional regulator, proline utilization regulon repressor / proline dehydrogenase / delta 1-pyrroline-5-carboxylate dehydrogenase: putA.
  L-erythro-4-Hydroxyglutamate => (4R)-4-Hydroxy-2-oxoglutarate. L-erythro-4-Hydroxyglutamate + 2-Oxoglutarate <=> (4R)-4-Hydroxy-2-oxoglutarate + L-Glutamate (R05052, EC 2.6.1.1). Catalysed by aspartate aminotransferase: aspC (GCD22_02632).
  L-1-Pyrroline-3-hydroxy-5-carboxylate => L-erythro-4-Hydroxyglutamate. L-1-Pyrroline-3-hydroxy-5-carboxylate + NAD+ + 2 H2O <=> L-erythro-4-Hydroxyglutamate + NADH + H+ (R04444, EC 1.2.1.88). Catalysed by RHH-type transcriptional regulator, proline utilization regulon repressor / proline dehydrogenase / delta 1-pyrroline-5-carboxylate dehydrogenase: putA.
  L-1-Pyrroline-3-hydroxy-5-carboxylate => L-erythro-4-Hydroxyglutamate. L-1-Pyrroline-3-hydroxy-5-carboxylate + NADP+ + 2 H2O <=> L-erythro-4-Hydroxyglutamate + NADPH + H+ (R04445, EC 1.2.1.88). Catalysed by RHH-type transcriptional regulator, proline utilization regulon repressor / proline dehydrogenase / delta 1-pyrroline-5-carboxylate dehydrogenase: putA.

Modules complete in this genome
  Proline biosynthesis, glutamate => proline (M00015)
  Proline degradation, proline => glutamate (M00970)
